Amino sugar and nucleotide sugar metabolism - Burkholderia humptydooensis FDAARGOS_899
KEGG pathway bhg00520
Organism: Burkholderia humptydooensis FDAARGOS_899 (Prokaryotes > Bacteria > Betaproteobacteria > Burkholderia)
Genes are placed on KEGG's reference pathway by orthology. The organism may not use every step.
Class: Metabolism > Glycan biosynthesis and metabolism

## UDP-MurNAc biosynthesis, Fru-6P => UDP-MurNAc (module M00995, complete in this genome)
1) D-Fructose 6-phosphate => D-Glucosamine 6-phosphate. L-Glutamine + D-Fructose 6-phosphate <=> L-Glutamate + D-Glucosamine 6-phosphate (R00768, EC 2.6.1.16). Catalysed by glutamine---fructose-6-phosphate transaminase (isomerizing): glmS (I6G56_03010), I6G56_03850, glmS (I6G56_08280), glmS (I6G56_28100).
2) D-Glucosamine 6-phosphate <=> alpha-D-Glucosamine 1-phosphate. alpha-D-Glucosamine 1-phosphate <=> D-Glucosamine 6-phosphate (R02060, EC 5.4.2.10). Catalysed by phosphoglucosamine mutase: glmM (I6G56_08530).
3) alpha-D-Glucosamine 1-phosphate => N-Acetyl-alpha-D-glucosamine 1-phosphate. Acetyl-CoA + alpha-D-Glucosamine 1-phosphate <=> CoA + N-Acetyl-alpha-D-glucosamine 1-phosphate (R05332, EC 2.3.1.157). Catalysed by bifunctional UDP-N-acetylglucosamine pyrophosphorylase / glucosamine-1-phosphate N-acetyltransferase: glmU (I6G56_03015).
4) N-Acetyl-alpha-D-glucosamine 1-phosphate => UDP-N-acetyl-alpha-D-glucosamine. UTP + N-Acetyl-alpha-D-glucosamine 1-phosphate <=> Diphosphate + UDP-N-acetyl-alpha-D-glucosamine (R00416, EC 2.7.7.23). Catalysed by bifunctional UDP-N-acetylglucosamine pyrophosphorylase / glucosamine-1-phosphate N-acetyltransferase: glmU.
5) UDP-N-acetyl-alpha-D-glucosamine => UDP-N-acetyl-3-(1-carboxyvinyl)-D-glucosamine. Phosphoenolpyruvate + UDP-N-acetyl-alpha-D-glucosamine <=> UDP-N-acetyl-3-(1-carboxyvinyl)-D-glucosamine + Orthophosphate (R00660, EC 2.5.1.7). Catalysed by UDP-N-acetylglucosamine 1-carboxyvinyltransferase: murA (I6G56_18655), I6G56_23045.
6) UDP-N-acetyl-3-(1-carboxyvinyl)-D-glucosamine => UDP-N-acetylmuramate. UDP-N-acetylmuramate + NAD+ <=> UDP-N-acetyl-3-(1-carboxyvinyl)-D-glucosamine + NADH + H+ (R03191, EC 1.3.1.98). Catalysed by UDP-N-acetylmuramate dehydrogenase: murB (I6G56_05410). Alternatively: UDP-N-acetylmuramate + NADP+ <=> UDP-N-acetyl-3-(1-carboxyvinyl)-D-glucosamine + NADPH + H+ (R03192, EC 1.3.1.98). Catalysed by UDP-N-acetylmuramate dehydrogenase: murB.

## UDP-MurNAc biosynthesis, anhMurNAc => UDP-MurNAc (module M00996, complete in this genome)
1) 1,6-Anhydro-N-acetyl-beta-muramate => N-Acetylmuramic acid 6-phosphate. ATP + 1,6-Anhydro-N-acetyl-beta-muramate + H2O <=> ADP + N-Acetylmuramic acid 6-phosphate (R12755, EC 2.7.1.170). Catalysed by anhydro-N-acetylmuramic acid kinase: I6G56_17200.
2) N-Acetylmuramic acid 6-phosphate => N-Acetylmuramate. N-Acetylmuramic acid 6-phosphate + H2O <=> N-Acetylmuramate + Orthophosphate (R11785, EC 3.1.3.105). Catalysed by N-acetyl-D-muramate 6-phosphate phosphatase: gph (I6G56_14975).
3) N-Acetylmuramate => N-Acetylmuramic acid alpha-1-phosphate. N-Acetylmuramate + ATP <=> N-Acetylmuramic acid alpha-1-phosphate + ADP (R11024, EC 2.7.1.221). Catalysed by N-acetylmuramate 1-kinase: I6G56_04475.
4) N-Acetylmuramic acid alpha-1-phosphate => UDP-N-acetylmuramate. N-Acetylmuramic acid alpha-1-phosphate + UTP <=> UDP-N-acetylmuramate + Diphosphate (R11025, EC 2.7.7.99). Catalysed by N-acetyl-alpha-D-muramate 1-phosphate uridylyltransferase: I6G56_04470.

## UDP-Glc biosynthesis, Glc => UDP-Glc (module M00549, complete in this genome)
1) alpha-D-Glucose => alpha-D-Glucose 6-phosphate. ATP + alpha-D-Glucose <=> ADP + alpha-D-Glucose 6-phosphate (R01786, EC 2.7.1.2). Catalysed by glucokinase: I6G56_15625.
2) alpha-D-Glucose 6-phosphate <=> D-Glucose 1-phosphate. D-Glucose 1-phosphate <=> alpha-D-Glucose 6-phosphate (R00959, EC 5.4.2.2). Catalysed by phosphomannomutase / phosphoglucomutase: I6G56_15990.
3) D-Glucose 1-phosphate <=> UDP-glucose. UTP + D-Glucose 1-phosphate <=> Diphosphate + UDP-glucose (R00289, EC 2.7.7.9). Catalysed by UTP--glucose-1-phosphate uridylyltransferase: galU (I6G56_09275), galU (I6G56_16510), galU (I6G56_21875), galU (I6G56_32090).

## GDP-Man biosynthesis, Fru-6P => GDP-Man (module M01000, complete in this genome)
1) D-Fructose 6-phosphate <=> D-Mannose 6-phosphate. D-Mannose 6-phosphate <=> D-Fructose 6-phosphate (R00772, EC 5.3.1.8). Catalysed by mannose-1-phosphate guanylyltransferase / mannose-6-phosphate isomerase: I6G56_04205, I6G56_16705, I6G56_27160.
2) D-Mannose 6-phosphate <=> D-Mannose 1-phosphate (R01818, EC 5.4.2.8). Catalysed by phosphomannomutase / phosphoglucomutase: I6G56_15990.
3) D-Mannose 1-phosphate <=> GDP-mannose. GTP + D-Mannose 1-phosphate <=> Diphosphate + GDP-mannose (R00885, EC 2.7.7.13). Catalysed by mannose-1-phosphate guanylyltransferase / mannose-6-phosphate isomerase: I6G56_04205, I6G56_16705, I6G56_27160.

## UDP-Xyl/L-Ara biosynthesis, UDP-Glc => UDP-Xyl => UDP-L-Ala (module M00997, partly present)
1) UDP-glucose => UDP-glucuronate. UDP-glucose + H2O + 2 NAD+ <=> UDP-glucuronate + 2 NADH + 2 H+ (R00286, EC 1.1.1.22). Catalysed by UDPglucose 6-dehydrogenase: I6G56_14910, I6G56_27145.
2) UDP-glucuronate => UDP-D-xylose. UDP-glucuronate <=> UDP-D-xylose + CO2 (R01384, EC 4.1.1.35). Catalysed by UDP-glucuronate decarboxylase: I6G56_11080.
3) UDP-D-xylose <=> UDP-L-arabinose. Reaction R01473. No gene is listed for this step.

## Further reactions
  UDP-glucose <=> UDP-alpha-D-galactose (R00291, EC 5.1.3.2). Catalysed by UDP-glucose 4-epimerase: I6G56_10990, galE (I6G56_16010).
  UDP-N-acetyl-alpha-D-glucosamine <=> UDP-N-acetyl-D-mannosamine (R00420, EC 5.1.3.14). Catalysed by UDP-N-acetylglucosamine 2-epimerase (non-hydrolysing): wecB (I6G56_28135).
  Chitin => N-Acetyl-D-glucosamine. Chitin + H2O <=> N-Acetyl-D-glucosamine + Chitin (R01206, EC 3.2.1.14). Catalysed by chitinase: I6G56_10455.
  N-Acetyl-D-glucosamine 6-phosphate => D-Glucosamine 6-phosphate. N-Acetyl-D-glucosamine 6-phosphate + H2O <=> D-Glucosamine 6-phosphate + Acetate (R02059, EC 3.5.1.25). Catalysed by N-acetylglucosamine-6-phosphate deacetylase: nagA (I6G56_03845).
  N-Acetyl-D-glucosamine => N-Acetyl-D-glucosamine 6-phosphate. Protein N(pi)-phospho-L-histidine + N-Acetyl-D-glucosamine <=> Protein histidine + N-Acetyl-D-glucosamine 6-phosphate (R05199, EC 2.7.1.193). Catalysed by N-acetylglucosamine PTS system EIICBA or EIICB component: I6G56_03860.
  N-Acetyl-D-glucosamine => N-Acetyl-alpha-D-glucosamine 1-phosphate. N-Acetyl-D-glucosamine + ATP <=> N-Acetyl-alpha-D-glucosamine 1-phosphate + ADP (R08968, EC 2.7.1.162, 2.7.1.-). Catalysed by N-acetylmuramate 1-kinase: I6G56_04475.
  D-Glucosamine => D-Glucosamine 6-phosphate. ATP + D-Glucosamine <=> ADP + D-Glucosamine 6-phosphate (R01961, EC 2.7.1.8). Catalysed by glucosamine kinase: I6G56_19570.
  Chitin => Chitobiose. Chitin + H2O <=> Chitobiose + Chitin (R02334, EC 3.2.1.14). Catalysed by chitinase: I6G56_10455.
  Chitobiose => N-Acetyl-D-glucosamine. Chitobiose + H2O <=> 2 N-Acetyl-D-glucosamine (R00022, EC 3.2.1.52). Catalysed by beta-N-acetylhexosaminidase: I6G56_09090, nagZ (I6G56_14350); hexosaminidase: I6G56_03865.
  alpha-D-Glucose 6-phosphate <=> beta-D-Fructose 6-phosphate (R02740, EC 5.3.1.9). Catalysed by glucose-6-phosphate isomerase: pgi (I6G56_12510).
  alpha-D-Glucose 6-phosphate <=> D-Fructose 6-phosphate (R13199, EC 5.3.1.9). Catalysed by glucose-6-phosphate isomerase: pgi.
  D-Glucose 1-phosphate => dTDP-glucose. dTTP + D-Glucose 1-phosphate <=> Diphosphate + dTDP-glucose (R02328, EC 2.7.7.24). Catalysed by glucose-1-phosphate thymidylyltransferase: rfbA (I6G56_16100).
  D-Mannose => D-Mannose 6-phosphate. Protein N(pi)-phospho-L-histidine + D-Mannose <=> Protein histidine + D-Mannose 6-phosphate (R02630, EC 2.7.1.191). Catalysed by mannose PTS system EIIA component: I6G56_03635.
  D-Fructose => D-Fructose 6-phosphate. ATP + D-Fructose <=> ADP + D-Fructose 6-phosphate (R00760, EC 2.7.1.4). Catalysed by fructokinase: I6G56_03050, I6G56_05200.

## Modules complete in this genome
  UDP-Glc biosynthesis, Glc => UDP-Glc (M00549)
  UDP-GlcNAc biosynthesis, prokaryotes, Fru-6P => UDP-GlcNAc (M00909)
  UDP-MurNAc biosynthesis, Fru-6P => UDP-MurNAc (M00995)
  UDP-MurNAc biosynthesis, anhMurNAc => UDP-MurNAc (M00996)
  GDP-Man biosynthesis, Fru-6P => GDP-Man (M01000)
